Organism: Amphiprion percula. Proteins placed by automatic annotation (unreviewed entries).

Sub-pathway: N-acetylputrescine from putrescine
Step 1 of 1: diamine N-acetyltransferase (EC 2.3.1.57). Genes: ENSAPEG00000024500.1 (A0A3P8UCC1)
  an alkane-alpha,omega-diamine + acetyl-CoA = an N-acetylalkane-alpha,omega-diamine + CoA + H(+) [RHEA:11116]
  spermidine + acetyl-CoA = N(1)-acetylspermidine + CoA + H(+) [RHEA:28150]
  spermine + acetyl-CoA = N(1)-acetylspermine + CoA + H(+) [RHEA:33099]
Step 1 of 1: diamine N-acetyltransferase (EC 2.3.1.57). Genes: SAT1 (A0A3P8S4B8)
  an alkane-alpha,omega-diamine + acetyl-CoA = an N-acetylalkane-alpha,omega-diamine + CoA + H(+) [RHEA:11116]
  spermine + acetyl-CoA = N(1)-acetylspermine + CoA + H(+) [RHEA:33099]
  spermidine + acetyl-CoA = N(1)-acetylspermidine + CoA + H(+) [RHEA:28150]

Pathway: putrescine degradation (amine and polyamine degradation) in Amphiprion percula.
